# Fluorobenzoate degradation - Hymenobacter latericius
KEGG pathway hyq00364
Organism: Hymenobacter latericius (Prokaryotes > Bacteria > Bacteroidota > Hymenobacter)
Derived from the reference map by orthology, which does not show that the pathway is active here.
Only part of this genome's gene assignments is listed here.
Class: Metabolism > Xenobiotics biodegradation and metabolism

[Reactions]
  5-Fluoromuconolactone => 2-Maleylacetate. 5-Fluoromuconolactone + H2O <=> 2-Maleylacetate + Hydrofluoric acid (R08120, EC 3.1.1.45). Catalysed by carboxymethylenebutenolidase: OIS50_09925.
  4-Fluoromuconolactone => 2-Maleylacetate. 4-Fluoromuconolactone + H2O <=> 2-Maleylacetate + Hydrofluoric acid (R08121, EC 3.1.1.45). Catalysed by carboxymethylenebutenolidase: OIS50_09925.
